L-homocysteine biosynthesis in Spodoptera exigua

Class: Amino-acid biosynthesis. Proteins placed by automatic annotation (unreviewed entries).

Sub-pathway: L-homocysteine from S-adenosyl-L-homocysteine
Step 1 of 1: adenosylhomocysteinase (EC 3.13.2.1). Genes: HW555_006549 (A0A835L574)
  S-adenosyl-L-homocysteine + H2O = L-homocysteine + adenosine [RHEA:21708]
